# Citrate cycle (TCA cycle) - Persicimonas caeni
KEGG pathway pcay00020
Organism: Persicimonas caeni (Prokaryotes > Bacteria > Deltaproteobacteria > Persicimonas)
Genes are placed on KEGG's reference pathway by orthology. The organism may not use every step.
Class: Metabolism > Carbohydrate metabolism

The citrate cycle (TCA cycle, Krebs cycle) is an important aerobic pathway for the final steps of the oxidation of carbohydrates and fatty acids. The cycle starts with acetyl-CoA, the activated form of acetate, derived from glycolysis and pyruvate oxidation for carbohydrates and from beta oxidation of fatty acids. The two-carbon acetyl group in acetyl-CoA is transferred to the four-carbon compound of oxaloacetate to form the six-carbon compound of citrate. In a series of reactions two carbons in citrate are oxidized to CO2 and the reaction pathway supplies NADH for use in the oxidative phosphorylation and other metabolic processes. The pathway also supplies important precursor metabolites including 2-oxoglutarate. At the end of the cycle the remaining four-carbon part is transformed back to oxaloacetate. According to the genome sequence data, many organisms seem to lack genes for the full cycle, but contain genes for specific segments.

Citrate cycle (TCA cycle, Krebs cycle) (module M00009, complete in this genome)
1. Acetyl-CoA + Oxaloacetate <=> Citrate. Citrate + CoA <=> Acetyl-CoA + H2O + Oxaloacetate (R00351, EC 2.3.3.1). Catalysed by citrate synthase: FRD00_02985, FRD00_01325, FRD00_01330.
2. Citrate <=> Isocitrate. Citrate <=> cis-Aconitate + H2O (R01325, EC 4.2.1.3). Catalysed by aconitate hydratase: acnA (FRD00_08090), FRD00_13580. Then: Isocitrate <=> cis-Aconitate + H2O (R01900, EC 4.2.1.3). Catalysed by aconitate hydratase: acnA, FRD00_13580. Alternatively: Citrate <=> Isocitrate (R01324, EC 4.2.1.3). Catalysed by aconitate hydratase: acnA, FRD00_13580.
3. Isocitrate => 2-Oxoglutarate. Isocitrate + NADP+ <=> Oxalosuccinate + NADPH + H+ (R01899, EC 1.1.1.42). Catalysed by isocitrate dehydrogenase: FRD00_07680, FRD00_28900. Then: Oxalosuccinate <=> 2-Oxoglutarate + CO2 (R00268, EC 1.1.1.42). Catalysed by isocitrate dehydrogenase: FRD00_07680, FRD00_28900. Alternatively: Isocitrate + NADP+ <=> 2-Oxoglutarate + CO2 + NADPH + H+ (R00267, EC 1.1.1.42). Catalysed by isocitrate dehydrogenase: FRD00_07680, FRD00_28900. Alternatively: Isocitrate + NAD+ <=> 2-Oxoglutarate + CO2 + NADH + H+ (R00709, EC 1.1.1.41). Catalysed by isocitrate dehydrogenase (NAD+): FRD00_08645.
4. 2-Oxoglutarate + Enzyme N6-(lipoyl)lysine => [Dihydrolipoyllysine-residue succinyltransferase] S-succinyldihydrolipoyllysine. 2-Oxoglutarate + Thiamin diphosphate <=> 3-Carboxy-1-hydroxypropyl-ThPP + CO2 (R00621, EC 1.2.4.2). Catalysed by 2-oxoglutarate dehydrogenase E1 component: FRD00_08595. Then: 3-Carboxy-1-hydroxypropyl-ThPP + Enzyme N6-(lipoyl)lysine <=> [Dihydrolipoyllysine-residue succinyltransferase] S-succinyldihydrolipoyllysine + Thiamin diphosphate (R03316, EC 1.2.4.2). Catalysed by 2-oxoglutarate dehydrogenase E1 component: FRD00_08595. Alternatively: 2-Oxoglutarate + Enzyme N6-(lipoyl)lysine <=> [Dihydrolipoyllysine-residue succinyltransferase] S-succinyldihydrolipoyllysine + CO2 (R01700, EC 1.2.4.2). Catalysed by 2-oxoglutarate dehydrogenase E1 component: FRD00_08595.
5. [Dihydrolipoyllysine-residue succinyltransferase] S-succinyldihydrolipoyllysine <=> Succinyl-CoA + Enzyme N6-(dihydrolipoyl)lysine. Succinyl-CoA + Enzyme N6-(dihydrolipoyl)lysine <=> CoA + [Dihydrolipoyllysine-residue succinyltransferase] S-succinyldihydrolipoyllysine (R02570, EC 2.3.1.61). Catalysed by 2-oxoglutarate dehydrogenase E2 component (dihydrolipoamide succinyltransferase): odhB (FRD00_08600).
6. Enzyme N6-(dihydrolipoyl)lysine <=> Enzyme N6-(lipoyl)lysine. Enzyme N6-(dihydrolipoyl)lysine + NAD+ <=> Enzyme N6-(lipoyl)lysine + NADH + H+ (R07618, EC 1.8.1.4). Catalysed by dihydrolipoyl dehydrogenase: lpdA (FRD00_08605), lpdA (FRD00_12440), FRD00_23215, lpdA (FRD00_26680).
7. Succinyl-CoA <=> Succinate. ATP + Succinate + CoA <=> ADP + Orthophosphate + Succinyl-CoA (R00405, EC 6.2.1.5). Catalysed by succinyl-CoA synthetase alpha subunit: sucD (FRD00_28025); succinyl-CoA synthetase beta subunit: sucC (FRD00_28020).
8. Succinate <=> Fumarate. Quinone + Succinate <=> Hydroquinone + Fumarate (R02164, EC 1.3.5.1). Catalysed by succinate dehydrogenase flavoprotein subunit: FRD00_21655, FRD00_25020; succinate dehydrogenase iron-sulfur subunit: FRD00_21660; succinate dehydrogenase cytochrome b subunit: FRD00_21650.
9. Fumarate <=> (S)-Malate. (S)-Malate <=> Fumarate + H2O (R01082, EC 4.2.1.2). Catalysed by fumarate hydratase, class II: fumC (FRD00_21715).
10. (S)-Malate <=> Oxaloacetate. (S)-Malate + NAD+ <=> Oxaloacetate + NADH + H+ (R00342, EC 1.1.1.37). Catalysed by malate dehydrogenase: FRD00_08890.

Pyruvate oxidation, pyruvate => acetyl-CoA (module M00307, complete in this genome)
1. Pyruvate + Thiamin diphosphate => 2-(alpha-Hydroxyethyl)thiamine diphosphate. Pyruvate + Thiamin diphosphate <=> 2-(alpha-Hydroxyethyl)thiamine diphosphate + CO2 (R00014, EC 1.2.4.1). Catalysed by pyruvate dehydrogenase E1 component subunit alpha: pdhA (FRD00_04770), pdhA (FRD00_23770); pyruvate dehydrogenase E1 component subunit beta: FRD00_04775, FRD00_23775; pyruvate dehydrogenase E1 component: aceE (FRD00_26670).
2. 2-(alpha-Hydroxyethyl)thiamine diphosphate + Enzyme N6-(lipoyl)lysine <=> [Dihydrolipoyllysine-residue acetyltransferase] S-acetyldihydrolipoyllysine + Thiamin diphosphate (R03270, EC 1.2.4.1). Catalysed by pyruvate dehydrogenase E1 component subunit alpha: pdhA; pyruvate dehydrogenase E1 component subunit beta: FRD00_04775, FRD00_23775; pyruvate dehydrogenase E1 component: aceE.
3. [Dihydrolipoyllysine-residue acetyltransferase] S-acetyldihydrolipoyllysine <=> Acetyl-CoA + Enzyme N6-(dihydrolipoyl)lysine. Acetyl-CoA + Enzyme N6-(dihydrolipoyl)lysine <=> CoA + [Dihydrolipoyllysine-residue acetyltransferase] S-acetyldihydrolipoyllysine (R02569, EC 2.3.1.12). Catalysed by pyruvate dehydrogenase E2 component (dihydrolipoyllysine-residue acetyltransferase): FRD00_12435, FRD00_04780, FRD00_23780, FRD00_26675.
* Alternative to steps 1-3: Pyruvate => Acetyl-CoA. Pyruvate + CoA + NAD+ <=> Acetyl-CoA + CO2 + NADH + H+ (R00209, EC 1.2.1.104). Catalysed by pyruvate dehydrogenase E1 component subunit alpha: pdhA; pyruvate dehydrogenase E1 component subunit beta: FRD00_04775, FRD00_23775; pyruvate dehydrogenase E1 component: aceE; dihydrolipoyl dehydrogenase: lpdA, FRD00_23215; pyruvate dehydrogenase E2 component (dihydrolipoyllysine-residue acetyltransferase): FRD00_12435, FRD00_04780, FRD00_23780, FRD00_26675.
4. Enzyme N6-(dihydrolipoyl)lysine <=> Enzyme N6-(lipoyl)lysine. Reaction R07618 (lpdA, FRD00_23215), as in step 6 of module M00009.

Further reactions
* Oxaloacetate => Phosphoenolpyruvate. ATP + Oxaloacetate <=> ADP + Phosphoenolpyruvate + CO2 (R00341, EC 4.1.1.49). Catalysed by phosphoenolpyruvate carboxykinase (ATP): pckA (FRD00_07885).
* Pyruvate => Oxaloacetate. ATP + Pyruvate + HCO3- <=> ADP + Orthophosphate + Oxaloacetate (R00344, EC 6.4.1.1). Catalysed by pyruvate carboxylase: FRD00_09170.

Compounds on the reference map, across all species
Pyruvate; Acetyl-CoA; 2-Oxoglutarate; Oxaloacetate; Succinate; Thiamin diphosphate; Phosphoenolpyruvate; Succinyl-CoA; Fumarate; (S)-Malate; Citrate; Isocitrate; cis-Aconitate; 2-(alpha-Hydroxyethyl)thiamine diphosphate; Oxalosuccinate; 3-Carboxy-1-hydroxypropyl-ThPP; Enzyme N6-(lipoyl)lysine; Enzyme N6-(dihydrolipoyl)lysine; [Dihydrolipoyllysine-residue succinyltransferase] S-succinyldihydrolipoyllysine; [Dihydrolipoyllysine-residue acetyltransferase] S-acetyldihydrolipoyllysine

Modules complete in this genome
* Citrate cycle, first carbon oxidation, oxaloacetate => 2-oxoglutarate (M00010)
* Citrate cycle, second carbon oxidation, 2-oxoglutarate => oxaloacetate (M00011)
* Citrate cycle (TCA cycle, Krebs cycle) (M00009)
* Pyruvate oxidation, pyruvate => acetyl-CoA (M00307)

Related pathways
* Glycolysis / Gluconeogenesis; Ascorbate and aldarate metabolism; Fatty acid biosynthesis; Fatty acid degradation; Oxidative phosphorylation; Arginine biosynthesis; Alanine, aspartate and glutamate metabolism; Valine, leucine and isoleucine degradation; Tyrosine metabolism; D-Amino acid metabolism; Glyoxylate and dicarboxylate metabolism
